Momilactone biosynthesis

Organism: Trifolium pratense
Source: Plant Reactome R-TPR-1119308; GO: diterpene phytoalexin biosynthetic process (GO:0051502)

Inferred computationally, by protein orthology, from the curated rice pathway; names of forms and residue numbers follow that pathway's proteins.

Part of: Secondary metabolism

Steps, following the curated links (steps without a link are placed after those that make their inputs):

1. geranylgeranyl diphosphate->syn-copalyl diphosphate
Reaction: geranylgeranyl diphosphate => syn-copalyl diphosphate
Location: plastid stroma
Catalysed by: Homologues of ent-kaurene synthase (LOC_OS04G09900.1)
Where:
  geranylgeranyl diphosphate = 2-trans,6-trans,10-trans-geranylgeranyl diphosphate
  syn-copalyl diphosphate = 5alpha,9beta,10alpha-labda-8(20),13-dien-15-yl diphosphate
  Homologues of ent-kaurene synthase (LOC_OS04G09900.1) = any of Tp57577_TGAC_v2_gene9922, Tp57577_TGAC_v2_gene126
Next: step 2

2. syn-copalyl diphosphate->9beta-pimara-7,15-diene
Reaction: syn-copalyl diphosphate => 9beta-pimara-7,15-diene
Location: plastid stroma
Catalysed by: Homologues of ent-sandaracopimaradiene synthase (LOC_OS12G30824.1)
Where:
  Homologues of ent-sandaracopimaradiene synthase (LOC_OS12G30824.1) = any of Tp57577_TGAC_v2_gene3601, Tp57577_TGAC_v2_gene28437

3. 3beta-Hydroxy-9beta-pimara-7,15-diene-19,6beta-olide->momilactone A
Reaction: 3beta-Hydroxy-9beta-pimara-7,15-diene-19,6beta-olide => momilactone A
Location: plastid stroma
Catalysed by: Homologues of sex determination protein tasselseed-2 (LOC_OS04G10010.1)
Where:
  Homologues of sex determination protein tasselseed-2 (LOC_OS04G10010.1) = any of Tp57577_TGAC_v2_gene10241, LOC123921857, Tp57577_TGAC_v2_gene14030

Genes (7): LOC123921857, Tp57577_TGAC_v2_gene10241, Tp57577_TGAC_v2_gene126, Tp57577_TGAC_v2_gene14030, Tp57577_TGAC_v2_gene28437, Tp57577_TGAC_v2_gene3601, Tp57577_TGAC_v2_gene9922